# cd200r1
Organism: Xenopus tropicalis

Receptors in cell-cell communication lists:
- p3h1: listed by ConnectomeDB2025; inferred from the human pair; PMID 12960329